# Exopolysaccharide biosynthesis - Candidatus Kaistella beijingensis
KEGG pathway kbe00543
Organism: Candidatus Kaistella beijingensis (Prokaryotes > Bacteria > Bacteroidota > Kaistella)
The steps and any description are KEGG's general ones. This genome's genes are matched to them by orthology.
Class: Metabolism > Glycan biosynthesis and metabolism

## Genes
- J4771_07725: undecaprenyl/decaprenyl-phosphate alpha-N-acetylglucosaminyl 1-phosphate transferase [K02851; EC 2.7.8.33, 2.7.8.35]
- J4771_07795: MBOAT family protein [K19294]
- J4771_07855: serine acetyltransferase [K00640; EC 2.3.1.30]
